L-isoleucine biosynthesis in Halorhodospira halophila SL1

Class: Amino-acid biosynthesis. Proteins placed by automatic annotation (unreviewed entries).

Sub-pathway: 2-oxobutanoate from L-threonine
Step 1 of 1: threonine ammonia-lyase (EC 4.3.1.19). Genes: ilvA (Hhal_1177, A1WW90)
  L-threonine = 2-oxobutanoate + NH4(+) [RHEA:22108]

Sub-pathway: L-isoleucine from 2-oxobutanoate
Step 1 of 4: acetolactate synthase (EC 2.2.1.6). Genes: Hhal_0694 (A1WUW4), Hhal_1594 (A1WXE6)
  2 pyruvate + H(+) = (2S)-2-acetolactate + CO2 [RHEA:25249]
Step 4 of 4: branched-chain-amino-acid transaminase (EC 2.6.1.42). Genes: ilvE (Hhal_2349, A1WZK0)
  L-leucine + 2-oxoglutarate = 4-methyl-2-oxopentanoate + L-glutamate [RHEA:18321]
  L-valine + 2-oxoglutarate = 3-methyl-2-oxobutanoate + L-glutamate [RHEA:24813]
  L-isoleucine + 2-oxoglutarate = (S)-3-methyl-2-oxopentanoate + L-glutamate [RHEA:24801]
